A KEGG organism pathway
Organism: Tardibacter chloracetimidivorans (Prokaryotes > Bacteria > Alphaproteobacteria > Tardibacter)
Projected from a reference pathway through KEGG orthologs, so not all of it need apply to this organism.

Interactions and regulation (reference wiring, genes placed by orthology)
BSL82_17095 [acrA]/BSL82_00815 [acrA] binds BSL82_17100 [acrB]/BSL82_00820 [acrB].
The complex of BSL82_17095 [acrA]/BSL82_00815 [acrA] + BSL82_17100 [acrB]/BSL82_00820 [acrB] binds BSL82_18965 [tolC]/BSL82_07380 [tolC].

Genes
BSL82_12585: protease [K04771; EC 3.4.21.107]
BSL82_17095: efflux transporter periplasmic adaptor subunit [K03585]
BSL82_00815: efflux transporter periplasmic adaptor subunit [K03585]
BSL82_17100: multidrug efflux RND transporter permease [K18138]
BSL82_00820: multidrug transporter AcrB [K18138]
BSL82_18965: hypothetical protein [K12340]
BSL82_07380: hypothetical protein [K12340]

The pathway described above: Cationic antimicrobial peptide (CAMP) resistance - Tardibacter chloracetimidivorans
KEGG pathway sphj01503
Class: Human Diseases > Drug resistance: antimicrobial

Cationic antimicrobial peptides (CAMPs) play an important role in host defense against microbial infection and are key components of the innate immune response. These are found among all classes of life ranging from prokaryotes to humans. In addition to the natural peptides, thousands of synthetic variants have been produced. CAMPs weaken the integrity of the bacterial inner and outer membranes and subsequently kill bacterial cells. On the other hand, bacteria have developed a number of mechanisms against CAMPs. These resistance mechanisms include decreased affinity to CAMPs by substitution of anionic cell surface constituents with cationic molecules; biosynthesis and crosslinking of cell envelope components; external trapping mechanisms that bind or neutralize the CAMPs by direct secretion of proteins, or the release of CAMPs binding molecules from the host cell surface; membrane efflux pumps; and production of peptidases.
